A KEGG organism pathway
Organism: Paenibacillus rhizovicinus (Prokaryotes > Bacteria > Bacilli > Paenibacillus)
The steps and any description are KEGG's general ones. This genome's genes are matched to them by orthology.

Genes:
  ligA (GZH47_18670): NAD-dependent DNA ligase LigA [K01972; EC 6.5.1.2]
  polA (GZH47_26160): DNA polymerase I [K02335; EC 2.7.7.7]
  GZH47_03335: AAA family ATPase [K03657; EC 5.6.2.4]
  GZH47_03390: ATP-binding domain-containing protein [K03657; EC 5.6.2.4]
  pcrA (GZH47_18665): DNA helicase PcrA [K03657; EC 5.6.2.4]
  GZH47_22030: ATP-dependent helicase [K03657; EC 5.6.2.4]
  GZH47_24515: UvrD-helicase domain-containing protein [K03657; EC 5.6.2.4]
  GZH47_32525: ATP-dependent helicase [K03657; EC 5.6.2.4]
  GZH47_33310: UvrD-helicase domain-containing protein [K03657; EC 5.6.2.4]
  uvrA (GZH47_18620): excinuclease ABC subunit A [K03701]
  uvrA (GZH47_24885): excinuclease ABC subunit A [K03701]
  uvrB (GZH47_18615): excinuclease ABC subunit B [K03702]
  uvrC (GZH47_07515): excinuclease ABC subunit C [K03703]
  mfd (GZH47_15985): transcription-repair coupling factor [K03723; EC 5.6.2.4]
  GZH47_28710: DEAD/DEAH box helicase [K10843; EC 5.6.2.4]
  GZH47_17460: ATP-dependent DNA helicase [K10844; EC 5.6.2.3]

This pathway is Nucleotide excision repair - Paenibacillus rhizovicinus.
KEGG pathway prz03420
Class: Genetic Information Processing > Replication and repair
